L-arginine biosynthesis in Pigmentiphaga litoralis

Class: Amino-acid biosynthesis. Proteins placed by automatic annotation (unreviewed entries).

Sub-pathway: N(2)-acetyl-L-ornithine from L-glutamate
Step 1 of 4: amino-acid N-acetyltransferase (EC 2.3.1.1). Genes: argA (FHW18_003997, A0A7Y9IXA7)
  L-glutamate + acetyl-CoA = N-acetyl-L-glutamate + CoA + H(+) [RHEA:24292]
Step 1 of 4: amino-acid N-acetyltransferase (EC 2.3.1.1); glutamate N-acetyltransferase (EC 2.3.1.35). Genes: argJ (FHW18_001395, A0A7Y9LJM8)
  L-glutamate + acetyl-CoA = N-acetyl-L-glutamate + CoA + H(+) [RHEA:24292]
  N(2)-acetyl-L-ornithine + L-glutamate = N-acetyl-L-glutamate + L-ornithine [RHEA:15349]
Step 2 of 4: acetylglutamate kinase (EC 2.7.2.8). Genes: argB (FHW18_000909, A0A7Y9IS94)
  N-acetyl-L-glutamate + ATP = N-acetyl-L-glutamyl 5-phosphate + ADP [RHEA:14629]
Step 3 of 4: N-acetyl-gamma-glutamyl-phosphate reductase (EC 1.2.1.38). Genes: argC (FHW18_004186, A0A7Y9IXN7)
  N-acetyl-L-glutamate 5-semialdehyde + phosphate + NADP(+) = N-acetyl-L-glutamyl 5-phosphate + NADPH + H(+) [RHEA:21588]
Step 4 of 4: acetylornithine transaminase (EC 2.6.1.11). Genes: argD (FHW18_004712, A0A7Y9IZ02)
  N(2)-acetyl-L-ornithine + 2-oxoglutarate = N-acetyl-L-glutamate 5-semialdehyde + L-glutamate [RHEA:18049]

Sub-pathway: carbamoyl phosphate from bicarbonate
Step 1 of 1: carbamoyl-phosphate synthase (glutamine-hydrolyzing) (EC 6.3.5.5). Genes: carA (FHW18_005236, A0A7Y9IZB4)
  hydrogencarbonate + L-glutamine + 2 ATP + H2O = carbamoyl phosphate + L-glutamate + 2 ADP + phosphate + 2 H(+) [RHEA:18633]
  L-glutamine + H2O = L-glutamate + NH4(+) [RHEA:15889]
Step 1 of 1: carbamoyl-phosphate synthase (glutamine-hydrolyzing) (EC 6.3.5.5); carbamoyl-phosphate synthase (ammonia) (EC 6.3.4.16). Genes: carB (FHW18_005235, A0A7Y9IZB1)
  hydrogencarbonate + L-glutamine + 2 ATP + H2O = carbamoyl phosphate + L-glutamate + 2 ADP + phosphate + 2 H(+) [RHEA:18633]
  hydrogencarbonate + NH4(+) + 2 ATP = carbamoyl phosphate + 2 ADP + phosphate + 2 H(+) [RHEA:18029]

Sub-pathway: L-arginine from L-ornithine and carbamoyl phosphate
Step 1 of 3: ornithine carbamoyltransferase (EC 2.1.3.3). Genes: FHW18_005156 (A0A7Y9IZF4)
  carbamoyl phosphate + L-ornithine = L-citrulline + phosphate + H(+) [RHEA:19513]
Step 2 of 3: argininosuccinate synthase (EC 6.3.4.5). Genes: argG (FHW18_005157, A0A7Y9J0J2)
  L-citrulline + L-aspartate + ATP = 2-(N(omega)-L-arginino)succinate + AMP + diphosphate + H(+) [RHEA:10932]
Step 3 of 3: argininosuccinate lyase (EC 4.3.2.1). Genes: FHW18_001092 (A0A7Y9IRN5), argH (FHW18_004863, A0A7Y9IYN5), argH (FHW18_004530, A0A7Y9IZH1)
  2-(N(omega)-L-arginino)succinate = fumarate + L-arginine [RHEA:24020]
